Nitrate reduction (assimilation) in Photobacterium malacitanum

Class: Nitrogen metabolism. Proteins placed by automatic annotation (unreviewed entries).

Other members. Genes: nasD_1 (PMAL9190_00827, A0A1Y6M8Z6), nasD_2 (PMAL9190_03792, A0A1Y6MSX8)
